Wybutosine-tRNA(Phe) biosynthesis in Dichanthelium oligosanthes

Class: tRNA modification. Proteins placed by automatic annotation (unreviewed entries).

Member: tRNA 4-demethylwyosine synthase (AdoMet-dependent) (EC 4.1.3.44). Genes: BAE44_0004565 (A0A1E5WAJ1)
  N(1)-methylguanosine(37) in tRNA(Phe) + pyruvate + S-adenosyl-L-methionine = 4-demethylwyosine(37) in tRNA(Phe) + 5'-deoxyadenosine + L-methionine + CO2 + H2O [RHEA:36347]
Member: tRNA(Phe) 7-[(3-amino-3-carboxypropyl)-4-demethylwyosine(37)-N(4)]-methyltransferase (EC 2.1.1.282); tRNA(Phe) (4-demethylwyosine(37)-C(7)) aminocarboxypropyltransferase (EC 2.5.1.114). Genes: BAE44_0000116 (A0A1E5WNA0)
  4-demethyl-7-[(3S)-3-amino-3-carboxypropyl]wyosine(37) in tRNA(Phe) + S-adenosyl-L-methionine = 7-[(3S)-3-amino-3-carboxypropyl]wyosine(37) in tRNA(Phe) + S-adenosyl-L-homocysteine + H(+) [RHEA:36635]
  4-demethylwyosine(37) in tRNA(Phe) + S-adenosyl-L-methionine = 4-demethyl-7-[(3S)-3-amino-3-carboxypropyl]wyosine(37) in tRNA(Phe) + S-methyl-5'-thioadenosine + H(+) [RHEA:36355]
